Menaquinone biosynthesis in Antarctobacter heliothermus SMS3

Genome GCF_002237555.1 (Alphaproteobacteria); 5 of 12 orthologous groups present.

- MenH, 2-succinyl-6-hydroxy-2,4-cyclohexadiene-1-carboxylate synthase (COG0596; EC 4.2.99.20): ANTHELSMS3_RS00230 (WP_157733363.1, 259 aa), ANTHELSMS3_RS01995 (WP_094033410.1, 273 aa), ANTHELSMS3_RS02015 (WP_094033414.1, 262 aa), ANTHELSMS3_RS02020 (WP_094033415.1, 236 aa), ANTHELSMS3_RS02460 (WP_094033492.1, 270 aa), ANTHELSMS3_RS04935 (WP_094033907.1, 325 aa), ANTHELSMS3_RS11440 (WP_094034976.1, 266 aa), ANTHELSMS3_RS12660 (WP_094035177.1, 266 aa), ANTHELSMS3_RS13655 (WP_198319812.1, 417 aa), ANTHELSMS3_RS16330 (WP_094035795.1, 319 aa), ANTHELSMS3_RS20080 (WP_094036416.1, 236 aa), ANTHELSMS3_RS20120 (WP_094036423.1, 246 aa), ANTHELSMS3_RS21370 (WP_094036639.1, 272 aa), ANTHELSMS3_RS22235 (WP_094036783.1, 255 aa), ANTHELSMS3_RS22635 (WP_094037330.1, 270 aa), ANTHELSMS3_RS24150 (WP_094037613.1, 295 aa), ANTHELSMS3_RS24395 (WP_094037728.1, 286 aa), ANTHELSMS3_RS24400 (WP_094037619.1, 292 aa), ANTHELSMS3_RS25245 (WP_094037777.1, 283 aa)
- MenE/FadK, O-succinylbenzoic acid-CoA ligase (COG0318; EC 6.2.1.26): ANTHELSMS3_RS01825 (WP_094036866.1, 542 aa), ANTHELSMS3_RS02055 (WP_094033421.1, 631 aa), ANTHELSMS3_RS04755 (WP_094033877.1, 502 aa), ANTHELSMS3_RS10600 (WP_094034840.1, 544 aa), ANTHELSMS3_RS11105 (WP_094034921.1, 503 aa), ANTHELSMS3_RS12305 (WP_094035118.1, 507 aa), ANTHELSMS3_RS12355 (WP_094035126.1, 597 aa), ANTHELSMS3_RS16590 (WP_094037193.1, 504 aa), ANTHELSMS3_RS19250 (WP_094036285.1, 524 aa), ANTHELSMS3_RS22455 (WP_094036820.1, 502 aa)
- FadM, 1,4-dihydroxy-2-naphthoyl-CoA hydrolase (COG0824; EC 3.1.2.28): ANTHELSMS3_RS00145 (WP_094033100.1, 175 aa), ANTHELSMS3_RS01370 (WP_094033311.1, 128 aa), ANTHELSMS3_RS09715 (WP_094034692.1, 143 aa), ANTHELSMS3_RS15765 (WP_094037171.1, 469 aa), ANTHELSMS3_RS21180 (WP_094036608.1, 139 aa), ANTHELSMS3_RS21345 (WP_094036635.1, 145 aa)
- Add, 6-amino-6-deoxyfutalosine deaminase (COG1816; EC 3.5.4.40): ANTHELSMS3_RS01845 (WP_254694823.1, 342 aa)
- MtnN, Futalosine hydrolase (COG0775; EC 3.2.2.26): ANTHELSMS3_RS10350 (WP_094034799.1, 494 aa)
Not found in this genome: MenF (COG1169), MenD (COG1165), MenC (COG1441), MenB (COG0447), MenA (COG1575), MqnA (COG1427), MqnD (COG2107)
